Riboflavin biosynthesis in Dialister succinatiphilus YIT 11850

Class: Cofactor biosynthesis. Proteins placed by automatic annotation (unreviewed entries).

Sub-pathway: 2-hydroxy-3-oxobutyl phosphate from D-ribulose 5-phosphate
Step 1 of 1: 3,4-dihydroxy-2-butanone-4-phosphate synthase (EC 4.1.99.12); GTP cyclohydrolase II (EC 3.5.4.25). Genes: ribBA (HMPREF9453_00858, H1CZS0)
  D-ribulose 5-phosphate = (2S)-2-hydroxy-3-oxobutyl phosphate + formate + H(+) [RHEA:18457]
  GTP + 4 H2O = 2,5-diamino-6-hydroxy-4-(5-phosphoribosylamino)-pyrimidine + formate + 2 phosphate + 3 H(+) [RHEA:23704]

Sub-pathway: 5-amino-6-(D-ribitylamino)uracil from GTP
Step 2 of 4: diaminohydroxyphosphoribosylaminopyrimidine deaminase (EC 3.5.4.26); 5-amino-6-(5-phosphoribosylamino)uracil reductase (EC 1.1.1.193). Genes: HMPREF9453_00860 (H1CZS2)
  2,5-diamino-6-hydroxy-4-(5-phosphoribosylamino)-pyrimidine + H2O + H(+) = 5-amino-6-(5-phospho-D-ribosylamino)uracil + NH4(+) [RHEA:21868]
  5-amino-6-(5-phospho-D-ribitylamino)uracil + NADP(+) = 5-amino-6-(5-phospho-D-ribosylamino)uracil + NADPH + H(+) [RHEA:17845]

Sub-pathway: riboflavin from 2-hydroxy-3-oxobutyl phosphate and 5-amino-6-(D-ribitylamino)uracil
Step 1 of 2: 6,7-dimethyl-8-ribityllumazine synthase (EC 2.5.1.78). Genes: ribH (HMPREF9453_00857, H1CZR9)
  (2S)-2-hydroxy-3-oxobutyl phosphate + 5-amino-6-(D-ribitylamino)uracil = 6,7-dimethyl-8-(1-D-ribityl)lumazine + phosphate + 2 H2O + H(+) [RHEA:26152]
